EMBL GEMs Herpetosiphon geysericola DSM 7119: Lysine biosynthesis
Organism: Herpetosiphon geysericola DSM 7119
3 reactions and 2 genes.
The model file names no subsystems; reactions are grouped by the subsystem or pathway that their identifiers have in BiGG, VMH, KEGG or MetaCyc, so a group may be only a fragment of its pathway.

reaction | equation | compartment | EC | gene rule | PMID
L-2,3,4,5-tetrahydrodipicolinate N2-acetyltransferase | Acetyl-CoA + H2O + 2,3,4,5-Tetrahydrodipicolinate => CoA + N-Acetyl-L-2-amino-6-oxopimelate | cytosol | 2.3.1.89 | WP_083469960.1 | -
E N-acetyl-L,L-diaminopimelate aminotransferase | L-Glutamate + N-Acetyl-L-2-amino-6-oxopimelate <=> 2-Oxoglutarate + N6-Acetyl-LL-2,6-diaminoheptanedioate | cytosol | 2.6.1.- | WP_054535527.1 | -
N-acetyl-L,L-diaminopimelate deacetylase | H2O + N6-Acetyl-LL-2,6-diaminoheptanedioate <=> LL-2,6-Diaminoheptanedioate + Acetate | cytosol | 3.5.1.47 | - | -